Transport, Outer Membrane Porin in Roseomonas gilardii U14 5
Subsystem of EMBL GEMs Roseomonas gilardii U14 5, a genome-scale metabolic model of Roseomonas gilardii U14 5. It holds 109 reactions and 8 genes.
The model file names no subsystems; reactions are grouped by the subsystem or pathway that their identifiers have in BiGG, VMH, KEGG or MetaCyc, so a group may be only a fragment of its pathway.

1. 23cAMP transport via diffusion (extracellular to periplasm)
   2',3'-Cyclic AMP [extracellular space] <=> 2',3'-Cyclic AMP [periplasm]

2. 23cCMP transport via diffusion (extracellular to periplasm)
   2',3'-Cyclic CMP [extracellular space] <=> 2',3'-Cyclic CMP [periplasm]

3. 23cGMP transport via diffusion (extracellular to periplasm)
   2',3'-Cyclic GMP [extracellular space] <=> 2',3'-Cyclic GMP [periplasm]

4. 23cUMP transport via diffusion (extracellular to periplasm)
   2',3'-Cyclic UMP [extracellular space] <=> 2',3'-Cyclic UMP [periplasm]

5. D Glycerate 2 phosphate transport via diffusion extracellular to periplasm
   D-Glycerate 2-phosphate [extracellular space] <=> D-Glycerate 2-phosphate [periplasm]
   Genes: WP_075797842.1

6. 3 hydroxyphenylacetic acid transport via diffusion extracellular to periplasm
   3 Hydroxyphenylacetic acid [extracellular space] <=> 3 Hydroxyphenylacetic acid [periplasm]
   Genes: WP_075797842.1 or WP_075798256.1

7. 3 Phospho D glycerate transport via diffusion extracellular to periplasm
   3-Phospho-D-glycerate [extracellular space] <=> 3-Phospho-D-glycerate [periplasm]
   Genes: WP_075797842.1

8. Cisaconitat transport via diffusion extracellular to periplasm
   Cis-Aconitate [extracellular space] <=> Cis-Aconitate [periplasm]
   Genes: WP_075797842.1

9. Acetate transport via diffusion (extracellular to periplasm)
   Acetate [extracellular space] <=> Acetate [periplasm]
   Genes: WP_075799653.1 or WP_083670535.1

10. Adenine transport via diffusion (extracellular to periplasm)
   Adenine [extracellular space] <=> Adenine [periplasm]

11. Alpha-ketoglutarate transport via diffusion (extracellular to periplasm)
   2-Oxoglutarate [extracellular space] <=> 2-Oxoglutarate [periplasm]

12. L-arginine transport via diffusion (extracellular to periplasm)
   L-Arginine [extracellular space] <=> L-Arginine [periplasm]

13. L-asparagine transport via diffusion (extracellular to periplasm)
   L-Asparagine [extracellular space] <=> L-Asparagine [periplasm]

14. Arsenite transport via diffusion (extracellular to periplasm)
   Arsenite [extracellular space] <=> Arsenite [periplasm]

15. L-aspartate transport via diffusion (extracellular to periplasm)
   L-Aspartate [extracellular space] <=> L-Aspartate [periplasm]

16. Butanesulfonate transport via diffusion (extracellular to periplasm)
   Butanesulfonate [extracellular space] <=> Butanesulfonate [periplasm]
   Genes: WP_075799653.1 or WP_083670535.1

17. Butyrate transport via diffusion (extracellular to periplasm)
   Butyrate (n-C4:0) [extracellular space] <=> Butyrate (n-C4:0) [periplasm]
   Genes: WP_075799653.1 or WP_083670535.1

18. Calcium (Ca+2) transport via diffusion (extracellular to periplasm), EC 3.6.3.8
   Calcium [extracellular space] <=> Calcium [periplasm]
   Genes: WP_075799653.1 or WP_083670535.1

19. Cadmium (Cd+2) transport via diffusion (extracellular to periplasm)
   Cadmium [extracellular space] <=> Cadmium [periplasm]
   Genes: WP_075799653.1 or WP_083670535.1

20. Citrate transport via diffusion (extracellular to periplasm)
   Citrate [extracellular space] <=> Citrate [periplasm]

21. Cellobiose transport transport via diffusion extracellular to periplasm
   Cellobiose [extracellular space] <=> Cellobiose [periplasm]
   Genes: WP_075797842.1 or WP_075798256.1

22. Cellobiose transport via permease
   Cellobiose [periplasm] => Cellobiose [cytosol]

23. Chloride (Cl-1) transport via diffusion (extracellular to periplasm)
   Chloride [extracellular space] <=> Chloride [periplasm]
   Genes: WP_075799653.1 or WP_083670535.1

24. CO2 transport via diffusion (extracellular to periplasm)
   CO2 [extracellular space] <=> CO2 [periplasm]
   Genes: WP_075799653.1 or WP_083670535.1

25. Cobalt (Co+2) transport via diffusion (extracellular to periplasm)
   Co2+ [extracellular space] <=> Co2+ [periplasm]
   Genes: WP_075799653.1 or WP_083670535.1

26. Copper (Cu+2) transport via diffusion (extracellular to periplasm)
   Cu2+ [extracellular space] <=> Cu2+ [periplasm]
   Genes: WP_075799653.1 or WP_083670535.1

27. Cytidine transport via diffusion (extracellular to periplasm)
   Cytidine [extracellular space] <=> Cytidine [periplasm]

28. D-Alanine transport via diffusion (extracellular to periplasm)
   D-Alanine [extracellular space] <=> D-Alanine [periplasm]

29. D-arabinose transport via diffusion (extracellular to periplasm)
   D Arabinose [extracellular space] <=> D Arabinose [periplasm]
   Genes: WP_075797842.1 or WP_075798256.1

30. Decanoate transport via diffusion (extracellular to periplasm)
   Decanoate (n-C10:0) [extracellular space] <=> Decanoate (n-C10:0) [periplasm]

31. 2-dehydro-3-deoxy-D-gluconate transport via diffusion (extracellular to periplasm)
   2-Dehydro-3-deoxy-D-gluconate [extracellular space] <=> 2-Dehydro-3-deoxy-D-gluconate [periplasm]

32. D-lactate transport via diffusion (extracellular to periplasm)
   D-Lactate [extracellular space] <=> D-Lactate [periplasm]

33. Deoxyribose transport via diffusion extracellular to periplasm
   Deoxyribose [extracellular space] <=> Deoxyribose [periplasm]
   Genes: WP_075797842.1

34. Ethanesulfonate transport via diffusion (extracellular to periplasm)
   Ethanesulfonate [extracellular space] <=> Ethanesulfonate [periplasm]
   Genes: WP_075799653.1 or WP_083670535.1

35. Ethanol transport via diffusion (extracellular to periplasm)
   Ethanol [extracellular space] <=> Ethanol [periplasm]
   Genes: WP_075799653.1 or WP_083670535.1

36. Iron (II) transport via diffusion (extracellular to periplasm)
   Fe2+ [extracellular space] <=> Fe2+ [periplasm]
   Genes: WP_075799653.1 or WP_083670535.1

37. Iron (III) transport via diffusion (extracellular to periplasm)
   Fe3+ [extracellular space] <=> Fe3+ [periplasm]
   Genes: WP_075799653.1 or WP_083670535.1

38. Formamide transport via diffusion extracellular to periplasm
   Formamide [extracellular space] <=> Formamide [periplasm]
   Genes: WP_075797842.1

39. Formate transport via diffusion (extracellular to periplasm)
   Formate [extracellular space] <=> Formate [periplasm]
   Genes: WP_075799653.1 or WP_083670535.1

40. D-fructose transport via diffusion (extracellular to periplasm)
   D-Fructose [extracellular space] <=> D-Fructose [periplasm]

41. Fumarate transport via diffusion (extracellular to periplasm)
   Fumarate [extracellular space] <=> Fumarate [periplasm]

42. Glycero-3-phosphocholine transport via diffusion (extracellular to periplasm)
   Sn-Glycero-3-phosphocholine [extracellular space] <=> Sn-Glycero-3-phosphocholine [periplasm]

43. Glycero-3-phospho-1-inositol transport via diffusion (extracellular to periplasm)
   Sn-Glycero-3-phospho-1-inositol [extracellular space] <=> Sn-Glycero-3-phospho-1-inositol [periplasm]

44. Glycerophosphserine transport via diffusion (extracellular to periplasm)
   Glycerophosphoserine [extracellular space] <=> Glycerophosphoserine [periplasm]

45. L-galactonate transport via diffusion (extracellular to periplasm)
   L-Galactonate [extracellular space] <=> L-Galactonate [periplasm]

46. D-galactonate transport via diffusion (extracellular to periplasm)
   D-Galactonate [extracellular space] <=> D-Galactonate [periplasm]

47. D-galactarte transport via diffusion (extracellular to periplasm)
   D-Galactarate [extracellular space] <=> D-Galactarate [periplasm]

48. D-galacturonate transport via diffusion (extracellular to periplasm)
   D-Galacturonate [extracellular space] <=> D-Galacturonate [periplasm]
   Genes: WP_075799653.1 or WP_083670535.1

49. D-glucarate transport via diffusion (extracellular to periplasm)
   D-Glucarate [extracellular space] <=> D-Glucarate [periplasm]

50. Glucose transport via diffusion (extracellular to periplasm)
   D-Glucose [extracellular space] <=> D-Glucose [periplasm]
   Genes: WP_083670787.1

51. D-glucuronat transport via diffusion (extracellular to periplasm)
   D-Glucuronate [extracellular space] <=> D-Glucuronate [periplasm]
   Genes: WP_075799653.1 or WP_083670535.1

52. L-glutamine transport via diffusion (extracellular to periplasm)
   L-Glutamine [extracellular space] <=> L-Glutamine [periplasm]

53. Glycerol-2-phosphate transport via diffusion (extracellular to periplasm)
   Glycerol 2-phosphate [extracellular space] <=> Glycerol 2-phosphate [periplasm]

54. D-glycerate transport via diffusion (extracellular to periplasm)
   (R)-Glycerate [extracellular space] <=> (R)-Glycerate [periplasm]

55. Glycerol transport via diffusion (extracellular to periplasm)
   Glycerol [extracellular space] <=> Glycerol [periplasm]
   Genes: WP_075799653.1 or WP_083670535.1 or WP_083670787.1

56. Glycine transport via diffusion (extracellular to periplasm)
   Glycine [extracellular space] <=> Glycine [periplasm]

57. Guanosine transport via diffusion (extracellular to periplasm)
   Guanosine [extracellular space] <=> Guanosine [periplasm]

58. Glutathione transport via diffusion (extracellular to periplasm)
   Reduced glutathione [extracellular space] <=> Reduced glutathione [periplasm]

59. H2O transport via diffusion (extracellular to periplasm)
   H2O [extracellular space] <=> H2O [periplasm]
   Genes: WP_075798361.1 or WP_075799653.1 or WP_075799891.1 or WP_083670535.1 or WP_083671129.1 (can also be spontaneous)

60. Hydrogen transport via diffusion (extracellular to periplasm)
   H2 [extracellular space] <=> H2 [periplasm]
   Genes: WP_075799653.1 or WP_083670535.1

61. 3-hydroxycinnamic acid transport via diffusion (extracellular to periplasm)
   3-hydroxycinnamic acid [extracellular space] <=> 3-hydroxycinnamic acid [periplasm]

62. Mercury (Hg+2) transport via diffusion (extracellular to periplasm)
   Hg2+ [extracellular space] <=> Hg2+ [periplasm]

63. L-histidine transport via diffusion (extracellular to periplasm)
   L-Histidine [extracellular space] <=> L-Histidine [periplasm]

64. 3-(3-hydroxyphenyl)propionate transport via diffusion (extracellular to periplasm)
   3-(3-hydroxy-phenyl)propionate [extracellular space] <=> 3-(3-hydroxy-phenyl)propionate [periplasm]

65. Proton transport via diffusion (extracellular to periplasm)
   H+ [extracellular space] <=> H+ [periplasm]
   Genes: WP_075799653.1 or WP_083670535.1

66. Hypoxanthine transport via diffusion (extracellular to periplasm)
   Hypoxanthine [extracellular space] <=> Hypoxanthine [periplasm]
   Genes: WP_075799653.1 or WP_083670535.1

67. Citrate transport via diffusion extracellular to periplasm
   Isocitrate [extracellular space] <=> Isocitrate [periplasm]
   Genes: WP_075797842.1

68. L-isoleucine transport via diffusion (extracellular to periplasm)
   L-Isoleucine [extracellular space] <=> L-Isoleucine [periplasm]
   Genes: WP_075799653.1 or WP_083670535.1

69. Isethionate transport via diffusion (extracellular to periplasm)
   Isethionic acid [extracellular space] <=> Isethionic acid [periplasm]
   Genes: WP_075799653.1 or WP_083670535.1

70. Potassium transport via diffusion (extracellular to periplasm)
   Potassium [extracellular space] <=> Potassium [periplasm]
   Genes: WP_075799653.1 or WP_083670535.1

71. Lactose transport via diffusion (extracellular to periplasm)
   Lactose [extracellular space] <=> Lactose [periplasm]

72. L-leucine transport via diffusion (extracellular to periplasm)
   L-Leucine [extracellular space] <=> L-Leucine [periplasm]
   Genes: WP_075799653.1 or WP_083670535.1

73. L-lactate transport via diffusion (extracellular to periplasm)
   L-Lactate [extracellular space] <=> L-Lactate [periplasm]

74. L-lysine transport via diffusion (extracellular to periplasm)
   L-Lysine [extracellular space] <=> L-Lysine [periplasm]
   Genes: WP_075799653.1 or WP_083670535.1

75. D-Malate transport via diffusion (extracellular to periplasm)
   D-Malate [extracellular space] <=> D-Malate [periplasm]

76. Malate transport via diffusion (extracellular to periplasm)
   L-Malate [extracellular space] <=> L-Malate [periplasm]

77. Methanol transport via diffusion (extracellular to periplasm)
   Methanol [extracellular space] <=> Methanol [periplasm]
   Genes: WP_075799653.1 or WP_083670535.1

78. L-methionine transport via diffusion (extracellular to periplasm)
   L-Methionine [extracellular space] <=> L-Methionine [periplasm]

79. Magnesium (Mg+2) transport via diffusion (extracellular to periplasm)
   Magnesium [extracellular space] <=> Magnesium [periplasm]
   Genes: WP_075799653.1 or WP_083670535.1

80. Manganese (Mn+2) transport via diffusion (extracellular to periplasm)
   Mn2+ [extracellular space] <=> Mn2+ [periplasm]
   Genes: WP_075799653.1 or WP_083670535.1

81. Molybdate transport via diffusion (extracellular to periplasm)
   Molybdate [extracellular space] <=> Molybdate [periplasm]
   Genes: WP_075799653.1 or WP_083670535.1

82. Methanesulfonate transport via diffusion (extracellular to periplasm)
   Methanesulfonate [extracellular space] <=> Methanesulfonate [periplasm]
   Genes: WP_075799653.1 or WP_083670535.1

83. Sodium transport via diffusion (extracellular to periplasm)
   Sodium [extracellular space] <=> Sodium [periplasm]
   Genes: WP_075799653.1 or WP_083670535.1

84. Ammonia transport via diffusion (extracellular to periplasm)
   Ammonium [extracellular space] <=> Ammonium [periplasm]
   Genes: WP_075799653.1 or WP_083670535.1 (can also be spontaneous)

85. Nickel transport via diffusion (extracellular to periplasm)
   Nickel [extracellular space] <=> Nickel [periplasm]
   Genes: WP_075799653.1 or WP_083670535.1

86. Nitrite transport via diffusion (extracellular to periplasm)
   Nitrite [extracellular space] <=> Nitrite [periplasm]
   Genes: WP_075799653.1 or WP_083670535.1

87. Nitrate transport via diffusion (extracellular to periplasm)
   Nitrate [extracellular space] <=> Nitrate [periplasm]
   Genes: WP_075799653.1 or WP_083670535.1

88. Oxaloacetate transport via diffusion extracellular to periplasm, EC 5.3.2.2
   Oxaloacetate [extracellular space] <=> Oxaloacetate [periplasm]
   Genes: WP_075797842.1

89. Octanoate transport via diffusion (extracellular to periplasm)
   Octanoate (n-C8:0) [extracellular space] <=> Octanoate (n-C8:0) [periplasm]

90. Orotate transport via diffusion (extracellular to periplasm)
   Orotate [extracellular space] <=> Orotate [periplasm]

91. L-phenylalanine transport via diffusion (extracellular to periplasm)
   L-Phenylalanine [extracellular space] <=> L-Phenylalanine [periplasm]

92. Phosphate transport via diffusion (extracellular to periplasm)
   Phosphate [extracellular space] <=> Phosphate [periplasm]
   Genes: WP_075799653.1 or WP_083670535.1

93. Propionate transport via diffusion
   Propionate (n-C3:0) [extracellular space] <=> Propionate (n-C3:0) [periplasm]
   Genes: WP_075799653.1 or WP_083670535.1

94. L-Prolinylglycine transport via diffusion (extracellular to periplasm)
   L-Prolinylglycine [extracellular space] <=> L-Prolinylglycine [periplasm]

95. Putrescine transport via diffusion (extracellular to periplasm)
   Putrescine [extracellular space] <=> Putrescine [periplasm]

96. Pyruvate transport via diffusion (extracellular to periplasm)
   Pyruvate [extracellular space] <=> Pyruvate [periplasm]
   Genes: WP_075799653.1 or WP_083670535.1

97. Raffinose transport transport via diffusion extracellular to periplasm
   Raffinose [extracellular space] <=> Raffinose [periplasm]
   Genes: WP_075797842.1 or WP_075798256.1

98. Ribose transport via diffusion (extracellular to periplasm)
   D-Ribose [extracellular space] <=> D-Ribose [periplasm]

99. Sulfite transport via diffusion (extracellular to periplasm)
   Sulfite [extracellular space] <=> Sulfite [periplasm]
   Genes: WP_075799653.1 or WP_083670535.1

100. Sulfate transport via diffusion (extracellular to periplasm)
   Sulfate [extracellular space] <=> Sulfate [periplasm]
   Genes: WP_075799653.1 or WP_083670535.1

101. Sulfoaceate transport via diffusion (extracellular to periplasm)
   Sulfoacetate [extracellular space] <=> Sulfoacetate [periplasm]
   Genes: WP_075799653.1 or WP_083670535.1

102. D-tartrate transport via diffusion (extracellular to periplasm)
   D-tartrate [extracellular space] <=> D-tartrate [periplasm]

103. Tartrate transport via diffusion (extracellular to periplasm)
   L-tartrate [extracellular space] <=> L-tartrate [periplasm]

104. Taurine transport via diffusion (extracellular to periplasm)
   Taurine [extracellular space] <=> Taurine [periplasm]
   Genes: WP_075799653.1 or WP_083670535.1

105. Tetrathionate transport via diffusion extracellular to periplasm
   Tetrathionate [extracellular space] <=> Tetrathionate [periplasm]
   Genes: WP_075797842.1

106. Thiosulfate transport via diffusion (extracellular to periplasm)
   Thiosulfate [extracellular space] <=> Thiosulfate [periplasm]
   Genes: WP_075799653.1 or WP_083670535.1

107. L-valine transport via diffusion (extracellular to periplasm)
   L-Valine [extracellular space] <=> L-Valine [periplasm]
   Genes: WP_075799653.1 or WP_083670535.1

108. D-xylose transport via diffusion (extracellular to periplasm)
   D-Xylose [extracellular space] <=> D-Xylose [periplasm]

109. Zinc (Zn+2) transport via diffusion (extracellular to periplasm)
   Zinc [extracellular space] <=> Zinc [periplasm]
   Genes: WP_075799653.1 or WP_083670535.1

Genes: WP_075797842.1, WP_075798256.1, WP_075799653.1, WP_083670535.1, WP_083670787.1, WP_075798361.1, WP_075799891.1, WP_083671129.1